Pinene, camphor and geraniol degradation - Sphingomonas aliaeris
KEGG pathway sari00907
Organism: Sphingomonas aliaeris (Prokaryotes > Bacteria > Alphaproteobacteria > Sphingomonas)
The steps and any description are KEGG's general ones. This genome's genes are matched to them by orthology.
Class: Metabolism > Metabolism of terpenoids and polyketides

[Reactions]
(2E)-5-Methylhexa-2,4-dienoyl-CoA => 3-Hydroxy-5-methylhex-4-enoyl-CoA. (2E)-5-Methylhexa-2,4-dienoyl-CoA + H2O <=> 3-Hydroxy-5-methylhex-4-enoyl-CoA (R08093, EC 4.2.1.17). Catalysed by enoyl-CoA hydratase: H5J25_16600.
cis-2-Methyl-5-isopropylhexa-2,5-dienoyl-CoA => 3-Hydroxy-2,6-dimethyl-5-methylene-heptanoyl-CoA. cis-2-Methyl-5-isopropylhexa-2,5-dienoyl-CoA + H2O <=> 3-Hydroxy-2,6-dimethyl-5-methylene-heptanoyl-CoA (R06411, EC 4.2.1.17). Catalysed by enoyl-CoA hydratase: H5J25_16600.
trans-2-Methyl-5-isopropylhexa-2,5-dienoyl-CoA => 3-Hydroxy-2,6-dimethyl-5-methylene-heptanoyl-CoA. trans-2-Methyl-5-isopropylhexa-2,5-dienoyl-CoA + H2O <=> 3-Hydroxy-2,6-dimethyl-5-methylene-heptanoyl-CoA (R06412, EC 4.2.1.17). Catalysed by enoyl-CoA hydratase: H5J25_16600.
